Phenylalanine, tyrosine and tryptophan biosynthesis - Sporothrix schenckii
KEGG pathway ssck00400
Organism: Sporothrix schenckii (Eukaryotes > Fungi > Ascomycetes > Sordariomycetes)
Projected from a reference pathway through KEGG orthologs, so not all of it need apply to this organism.
Class: Metabolism > Amino acid metabolism

## Shikimate pathway, phosphoenolpyruvate + erythrose-4P => chorismate (module M00022, complete in this genome)
1) Phosphoenolpyruvate + D-Erythrose 4-phosphate => 2-Dehydro-3-deoxy-D-arabino-heptonate 7-phosphate. Phosphoenolpyruvate + D-Erythrose 4-phosphate + H2O <=> 2-Dehydro-3-deoxy-D-arabino-heptonate 7-phosphate + Orthophosphate (R01826, EC 2.5.1.54). Catalysed by 3-deoxy-7-phosphoheptulonate synthase: SPSK_01139, SPSK_07623, SPSK_03396.
2) 2-Dehydro-3-deoxy-D-arabino-heptonate 7-phosphate => 3-Dehydroquinate. 2-Dehydro-3-deoxy-D-arabino-heptonate 7-phosphate <=> 3-Dehydroquinate + Orthophosphate (R03083, EC 4.2.3.4). Catalysed by pentafunctional AROM polypeptide: SPSK_01371.
3) 3-Dehydroquinate <=> 3-Dehydroshikimate. 3-Dehydroquinate <=> 3-Dehydroshikimate + H2O (R03084, EC 4.2.1.10). Catalysed by 3-dehydroquinate dehydratase I: SPSK_01039; pentafunctional AROM polypeptide: SPSK_01371.
4) 3-Dehydroshikimate <=> Shikimate. Shikimate + NADP+ <=> 3-Dehydroshikimate + NADPH + H+ (R02413, EC 1.1.1.25). Catalysed by pentafunctional AROM polypeptide: SPSK_01371.
5) Shikimate => Shikimate 3-phosphate. ATP + Shikimate <=> ADP + Shikimate 3-phosphate (R02412, EC 2.7.1.71). Catalysed by pentafunctional AROM polypeptide: SPSK_01371.
6) Shikimate 3-phosphate <=> 5-O-(1-Carboxyvinyl)-3-phosphoshikimate. Phosphoenolpyruvate + Shikimate 3-phosphate <=> Orthophosphate + 5-O-(1-Carboxyvinyl)-3-phosphoshikimate (R03460, EC 2.5.1.19). Catalysed by pentafunctional AROM polypeptide: SPSK_01371.
7) 5-O-(1-Carboxyvinyl)-3-phosphoshikimate => Chorismate. 5-O-(1-Carboxyvinyl)-3-phosphoshikimate <=> Chorismate + Orthophosphate (R01714, EC 4.2.3.5). Catalysed by chorismate synthase: SPSK_00279.

## Tryptophan biosynthesis, chorismate => tryptophan (module M00023, complete in this genome)
1) Chorismate => Anthranilate. Chorismate + Ammonia <=> Anthranilate + Pyruvate + H2O (R00985, EC 4.1.3.27). Catalysed by anthranilate synthase component I: SPSK_01613; anthranilate synthase / indole-3-glycerol phosphate synthase / phosphoribosylanthranilate isomerase: SPSK_02267. Alternatively: Chorismate + L-Glutamine <=> Anthranilate + Pyruvate + L-Glutamate (R00986, EC 4.1.3.27). Catalysed by anthranilate synthase component I: SPSK_01613; anthranilate synthase / indole-3-glycerol phosphate synthase / phosphoribosylanthranilate isomerase: SPSK_02267.
2) Anthranilate <=> N-(5-Phospho-D-ribosyl)anthranilate. N-(5-Phospho-D-ribosyl)anthranilate + Diphosphate <=> Anthranilate + 5-Phospho-alpha-D-ribose 1-diphosphate (R01073, EC 2.4.2.18). Catalysed by anthranilate phosphoribosyltransferase: SPSK_07574.
3) N-(5-Phospho-D-ribosyl)anthranilate <=> 1-(2-Carboxyphenylamino)-1-deoxy-D-ribulose 5-phosphate (R03509, EC 5.3.1.24). Catalysed by anthranilate synthase / indole-3-glycerol phosphate synthase / phosphoribosylanthranilate isomerase: SPSK_02267.
4) 1-(2-Carboxyphenylamino)-1-deoxy-D-ribulose 5-phosphate <=> Indoleglycerol phosphate. 1-(2-Carboxyphenylamino)-1-deoxy-D-ribulose 5-phosphate <=> Indoleglycerol phosphate + CO2 + H2O (R03508, EC 4.1.1.48). Catalysed by anthranilate synthase / indole-3-glycerol phosphate synthase / phosphoribosylanthranilate isomerase: SPSK_02267.
5) Indoleglycerol phosphate <=> L-Tryptophan. L-Serine + Indoleglycerol phosphate <=> L-Tryptophan + D-Glyceraldehyde 3-phosphate + H2O (R02722, EC 4.2.1.20). Catalysed by tryptophan synthase: SPSK_03122.

## Phenylalanine biosynthesis, chorismate => phenylpyruvate => phenylalanine (module M00024, complete in this genome)
1) Chorismate <=> Prephenate (R01715, EC 5.4.99.5). Catalysed by chorismate mutase: SPSK_01068.
2) Prephenate => Phenylpyruvate. Prephenate <=> Phenylpyruvate + H2O + CO2 (R01373, EC 4.2.1.51). Catalysed by prephenate dehydratase: SPSK_06372.
3) Phenylpyruvate <=> L-Phenylalanine. L-Phenylalanine + 2-Oxoglutarate <=> Phenylpyruvate + L-Glutamate (R00694, EC 2.6.1.1, 2.6.1.5, 2.6.1.57, 2.6.1.9). Catalysed by histidinol-phosphate aminotransferase: SPSK_01755; aromatic amino acid aminotransferase I / 2-aminoadipate transaminase: SPSK_08879; aspartate aminotransferase, cytoplasmic: SPSK_07549, SPSK_07650; aspartate aminotransferase, mitochondrial: SPSK_03239.

## Tyrosine biosynthesis, chorismate => HPP => tyrosine (module M00025, complete in this genome)
1) Chorismate <=> Prephenate. Reaction R01715 (SPSK_01068), as in step 1 of module M00024.
2) Prephenate <=> 3-(4-Hydroxyphenyl)pyruvate. Prephenate + NADP+ <=> 3-(4-Hydroxyphenyl)pyruvate + CO2 + NADPH + H+ (R01730, EC 1.3.1.13). Catalysed by prephenate dehydrogenase (NADP+): SPSK_07157.
3) 3-(4-Hydroxyphenyl)pyruvate <=> L-Tyrosine. L-Tyrosine + 2-Oxoglutarate <=> 3-(4-Hydroxyphenyl)pyruvate + L-Glutamate (R00734, EC 2.6.1.1, 2.6.1.5, 2.6.1.57, 2.6.1.9). Catalysed by histidinol-phosphate aminotransferase: SPSK_01755; aromatic amino acid aminotransferase I / 2-aminoadipate transaminase: SPSK_08879; aspartate aminotransferase, cytoplasmic: SPSK_07549, SPSK_07650; aspartate aminotransferase, mitochondrial: SPSK_03239.

## Further reactions
  L-Arogenate => L-Phenylalanine. L-Arogenate <=> L-Phenylalanine + H2O + CO2 (R00691, EC 4.2.1.51). Catalysed by prephenate dehydratase: SPSK_06372.
  3-Dehydroshikimate => 3,4-Dihydroxybenzoate. 3-Dehydroshikimate <=> 3,4-Dihydroxybenzoate + H2O (R01627, EC 4.2.1.118). Catalysed by 3-dehydroshikimate dehydratase: SPSK_03395, SPSK_00738, SPSK_06383.
  Quinate <=> 3-Dehydroquinate. Quinate + NAD+ <=> 3-Dehydroquinate + NADH + H+ (R01872, EC 1.1.1.24). Catalysed by quinate dehydrogenase: SPSK_00849, SPSK_06463.

## Modules complete in this genome
  Shikimate pathway, phosphoenolpyruvate + erythrose-4P => chorismate (M00022)
  Tryptophan biosynthesis, chorismate => tryptophan (M00023)
  Phenylalanine biosynthesis, chorismate => phenylpyruvate => phenylalanine (M00024)
  Tyrosine biosynthesis, chorismate => HPP => tyrosine (M00025)
